palmitate biosynthesis I (type I fatty acid synthase) in Corynebacterium pseudopelargi
Subsystem of Corynebacterium-Pseudopelargi (paromita98/RECONSTRUCTION-OF-GENOME-SCALE-METABOLIC-MODEL), a genome-scale metabolic model of Corynebacterium pseudopelargi. It holds 40 reactions and 2 genes.

1. Butyryl-[acyl-carrier protein]:malonyl-CoA C-acyltransferase(decarboxylating, oxoacyl- and enoyl-reducing) (rxn05322_c0), EC 2.3.1.85, 2.3.1.86
   H+ + NADH + But-2-enoyl-[acyl-carrier protein] → NAD + Butyryl-ACP  (cytosol)
   Genes: NZ_CP033898_1_502691_511651

2. butyryl-[acyl-carrier protein]:malonyl-[acyl-carrier-protein] C-acyltransferase (decarboxylating) (rxn05346_c0), EC 2.3.1.85, 2.3.1.86
   H+ + Butyryl-ACP + Malonyl-acyl-carrierprotein- → CO2 + 3-Oxohexanoyl-[acp] + ACP  (cytosol)
   Genes: NZ_CP033898_1_502691_511651

3. (3R)-3-Hydroxyhexanoyl-[acyl-carrier-protein]:NADP+ oxidoreductase (rxn05337_c0), EC 2.3.1.85, 2.3.1.86
   NADP + D-3-Hydroxyhexanoyl-[acp] ⇌ H+ + NADPH + 3-Oxohexanoyl-[acp]  (cytosol)
   Genes: NZ_CP033898_1_502691_511651

4. acetyl-CoA:[acyl-carrier-protein] S-acetyltransferase (rxn05349_c0), EC 2.3.1.38
   Acetyl-CoA + ACP ⇌ CoA + Acetyl-ACP  (cytosol)
   Genes: NZ_CP033898_1_502691_511651

5. Acyl-[acyl-carrier-protein]:malonyl-[acyl-carrier-protein] C-acyltransferase (decarboxylating) (rxn05347_c0), EC 2.3.1.85, 2.3.1.86
   H+ + Malonyl-acyl-carrierprotein- + Acetyl-ACP → CO2 + Acetoacetyl-ACP + ACP  (cytosol)
   Genes: NZ_CP033898_1_502691_511651

6. (3R)-3-Hydroxybutanoyl-[acyl-carrier protein]:NADP+ oxidoreductase (rxn05339_c0), EC 2.3.1.85, 2.3.1.86
   NADP + (R)-3-Hydroxybutanoyl-[acyl-carrier protein] ⇌ H+ + NADPH + Acetoacetyl-ACP  (cytosol)
   Genes: NZ_CP033898_1_502691_511651

7. Malonyl-CoA:[acyl-carrier-protein] S-malonyltransferase (rxn05465_c0), EC 2.3.1.85, 2.3.1.86
   Malonyl-CoA + ACP → CoA + Malonyl-acyl-carrierprotein-  (cytosol)
   Genes: NZ_CP033898_1_502691_511651

8. Octanoyl-[acyl-carrier protein]:malonyl-[acyl-carrier-protein] C-acyltransferase (decarboxylating) (rxn05343_c0), EC 2.3.1.85, 2.3.1.86
   H+ + Octanoyl-ACP + Malonyl-acyl-carrierprotein- → CO2 + 3-oxodecanoyl-acp + ACP  (cytosol)
   Genes: NZ_CP033898_1_502691_511651

9. (3R)-3-Hydroxydecanoyl-[acyl-carrier-protein]:NADP+ oxidoreductase (rxn05338_c0), EC 2.3.1.85, 2.3.1.86
   H+ + NADPH + 3-oxodecanoyl-acp → NADP + (R)-3-Hydroxydecanoyl-[acyl-carrier protein]  (cytosol)
   Genes: NZ_CP033898_1_502691_511651

10. (3R)-3-Hydroxybutanoyl-[acyl-carrier-protein] hydro-lyase (rxn05333_c0), EC 2.3.1.85, 2.3.1.86
   (R)-3-Hydroxydecanoyl-[acyl-carrier protein] ⇌ H2O + (2E)-Decenoyl-[acp]  (cytosol)
   Genes: NZ_CP033898_1_502691_511651

11. Decanoyl-[acyl-carrier protein]:malonyl-CoA C-acyltransferase(decarboxylating, oxoacyl- and enoyl-reducing) (rxn05327_c0), EC 2.3.1.85, 2.3.1.86
   H+ + NADH + (2E)-Decenoyl-[acp] → NAD + Decanoyl-ACP  (cytosol)
   Genes: NZ_CP033898_1_502691_511651

12. Decanoyl-[acyl-carrier protein]:malonyl-[acyl-carrier-protein] C-acyltransferase (decarboxylating) (rxn05348_c0), EC 2.3.1.85, 2.3.1.86
   H+ + Decanoyl-ACP + Malonyl-acyl-carrierprotein- → CO2 + 3-oxododecanoyl-acp + ACP  (cytosol)
   Genes: NZ_CP033898_1_502691_511651

13. (3R)-3-Hydroxydodecanoyl-[acyl-carrier-protein]:NADP+ oxidoreductase (rxn05340_c0), EC 2.3.1.85, 2.3.1.86
   NADP + D-3-Hydroxydodecanoyl-[acp] ⇌ H+ + NADPH + 3-oxododecanoyl-acp  (cytosol)
   Genes: NZ_CP033898_1_502691_511651

14. fatty-acyl-ACP hydrolase (rxn08433_c0), EC 3.1.2.14
   H2O + Decanoyl-ACP → H+ + ACP + Decanoate  (cytosol)

15. Decanoyl-[acyl-carrier protein]:malonyl-CoA C-acyltransferase(decarboxylating, oxoacyl- and enoyl-reducing and thioester-hydrolysing) (rxn05356_c0), EC 2.3.1.86, 2.3.1.85
   H+ + NADPH + (2E)-Decenoyl-[acp] → NADP + Decanoyl-ACP  (cytosol)
   Genes: NZ_CP033898_1_502691_511651

16. Tetradecanoyl-[acyl-carrier protein]:malonyl-[acyl-carrier-protein] C-acyltransferase (decarboxylating) (rxn05344_c0), EC 2.3.1.85, 2.3.1.86
   H+ + Myristoyl-ACP + Malonyl-acyl-carrierprotein- → CO2 + 3-oxohexadecanoyl-acp + ACP  (cytosol)
   Genes: NZ_CP033898_1_502691_511651

17. (3R)-3-Hydroxypalmitoyl-[acyl-carrier-protein]:NADP+ oxidoreductase (rxn05336_c0), EC 2.3.1.85, 2.3.1.86
   NADP + R-3-hydroxypalmitoyl-acyl-carrierprotein- ⇌ H+ + NADPH + 3-oxohexadecanoyl-acp  (cytosol)
   Genes: NZ_CP033898_1_502691_511651

18. dodecanoyl-[acyl-carrier-protein]:malonyl-[acyl-carrier-protein] C-acyltransferase (decarboxylating) (rxn05345_c0), EC 2.3.1.85, 2.3.1.86
   H+ + Dodecanoyl-ACP + Malonyl-acyl-carrierprotein- → CO2 + 3-oxotetradecanoyl-acp + ACP  (cytosol)
   Genes: NZ_CP033898_1_502691_511651

19. (3R)-3-Hydroxytetradecanoyl-[acyl-carrier-protein]:NADP+ oxidoreductase (rxn05342_c0), EC 2.3.1.85, 2.3.1.86
   NADP + HMA ⇌ H+ + NADPH + 3-oxotetradecanoyl-acp  (cytosol)
   Genes: NZ_CP033898_1_502691_511651

20. hexanoyl-[acyl-carrier protein]:malonyl-[acyl-carrier-protein] C-acyltransferase (decarboxylating) (rxn05350_c0), EC 2.3.1.85, 2.3.1.86
   H+ + Hexanoyl-ACP + Malonyl-acyl-carrierprotein- → CO2 + 3-oxooctanoyl-acp + ACP  (cytosol)
   Genes: NZ_CP033898_1_502691_511651

21. (3R)-3-Hydroxyoctanoyl-[acyl-carrier-protein]:NADP+ oxidoreductase (rxn05341_c0), EC 2.3.1.85, 2.3.1.86
   NADP + (R)-3-Hydroxyoctanoyl-[acyl-carrier protein] ⇌ H+ + NADPH + 3-oxooctanoyl-acp  (cytosol)
   Genes: NZ_CP033898_1_502691_511651

22. Dodecanoyl-[acyl-carrier protein]:malonyl-CoA C-acyltransferase(decarboxylating, oxoacyl- and enoyl-reducing) (rxn05324_c0), EC 2.3.1.85, 2.3.1.86
   H+ + NADH + (2E)-Dodecenoyl-[acp] → NAD + Dodecanoyl-ACP  (cytosol)
   Genes: NZ_CP033898_1_502691_511651

23. Dodecanoyl-[acyl-carrier-protein] hydrolase (rxn06556_c0), EC 3.1.2.21
   H2O + Dodecanoyl-ACP → H+ + ACP + ddca  (cytosol)
   Genes: NZ_CP033898_1_121171_118997

24. (3R)-3-Hydroxybutanoyl-[acyl-carrier-protein] hydro-lyase (rxn05330_c0), EC 2.3.1.85, 2.3.1.86
   D-3-Hydroxyhexanoyl-[acp] ⇌ H2O + (2E)-Hexenoyl-[acp]  (cytosol)
   Genes: NZ_CP033898_1_502691_511651

25. Hexanoyl-[acyl-carrier protein]:malonyl-CoA C-acyltransferase(decarboxylating, oxoacyl- and enoyl-reducing) (rxn05326_c0), EC 2.3.1.85, 2.3.1.86
   H+ + NADH + (2E)-Hexenoyl-[acp] → NAD + Hexanoyl-ACP  (cytosol)
   Genes: NZ_CP033898_1_502691_511651

26. Hexanoyl-[acyl-carrier protein]:oxoacyl- and enoyl-reducing and thioester-hydrolysing) (rxn05357_c0), EC 2.3.1.86, 2.3.1.85
   H+ + NADPH + (2E)-Hexenoyl-[acp] → NADP + Hexanoyl-ACP  (cytosol)
   Genes: NZ_CP033898_1_502691_511651

27. (3R)-3-Hydroxypalmitoyl-[acyl-carrier-protein] hydro-lyase (rxn05332_c0), EC 2.3.1.85, 2.3.1.86
   R-3-hydroxypalmitoyl-acyl-carrierprotein- ⇌ H2O + (2E)-Hexadecenoyl-[acp]  (cytosol)
   Genes: NZ_CP033898_1_502691_511651

28. Hexadecanoyl-[acyl-carrier protein]:malonyl-CoA C-acyltransferase(decarboxylating, oxoacyl- and enoyl-reducing) (rxn05328_c0), EC 2.3.1.85, 2.3.1.86
   H+ + NADH + (2E)-Hexadecenoyl-[acp] → NAD + hexadecanoyl-acp  (cytosol)
   Genes: NZ_CP033898_1_502691_511651

29. Hexadecanoyl-[acyl-carrier protein:malonyl-CoA C-acyltransferase(decarboxylating, oxoacyl- and enoyl-reducing and thioester-hydrolysing) (rxn05354_c0), EC 2.3.1.86, 2.3.1.85
   H+ + NADPH + (2E)-Hexadecenoyl-[acp] → NADP + hexadecanoyl-acp  (cytosol)
   Genes: NZ_CP033898_1_502691_511651

30. (3R)-3-Hydroxybutanoyl-[acyl-carrier-protein] hydro-lyase (rxn05334_c0), EC 2.3.1.85, 2.3.1.86
   (R)-3-Hydroxyoctanoyl-[acyl-carrier protein] → H2O + (2E)-Octenoyl-[acp]  (cytosol)
   Genes: NZ_CP033898_1_502691_511651

31. Octanoyl-[acyl-carrier protein]:malonyl-CoA C-acyltransferase(decarboxylating, oxoacyl- and enoyl-reducing) (rxn05325_c0), EC 2.3.1.85, 2.3.1.86
   H+ + NADH + (2E)-Octenoyl-[acp] → NAD + Octanoyl-ACP  (cytosol)
   Genes: NZ_CP033898_1_502691_511651

32. fatty-acyl-ACP hydrolase (rxn08438_c0), EC 3.1.2.14
   H2O + Octanoyl-ACP → H+ + ACP + octanoate  (cytosol)

33. Octanoyl-[acyl-carrier protein]:malonyl-CoA C-acyltransferase(decarboxylating, oxoacyl- and enoyl-reducing and thioester-hydrolysing) (rxn05352_c0), EC 2.3.1.86, 2.3.1.85
   H+ + NADPH + (2E)-Octenoyl-[acp] → NADP + Octanoyl-ACP  (cytosol)
   Genes: NZ_CP033898_1_502691_511651

34. (3R)-3-Hydroxypalmitoyl-[acyl-carrier-protein] hydro-lyase (rxn05335_c0), EC 2.3.1.85, 2.3.1.86
   HMA ⇌ H2O + (2E)-Tetradecenoyl-[acp]  (cytosol)
   Genes: NZ_CP033898_1_502691_511651

35. Tetradecanoyl-[acyl-carrier protein]:malonyl-CoA C-acyltransferase(decarboxylating, oxoacyl- and enoyl-reducing) (rxn05323_c0), EC 2.3.1.85, 2.3.1.86
   H+ + NADH + (2E)-Tetradecenoyl-[acp] → NAD + Myristoyl-ACP  (cytosol)
   Genes: NZ_CP033898_1_502691_511651

36. fatty-acyl-ACP hydrolase (rxn08434_c0), EC 3.1.2.14
   H2O + Myristoyl-ACP → H+ + ACP + Myristic acid  (cytosol)

37. Tetradecanoyl-[acyl-carrier protein]:malonyl-CoA C-acyltransferase(decarboxylating, oxoacyl- and enoyl-reducing and thioester-hydrolysing) (rxn05351_c0), EC 2.3.1.86, 2.3.1.85
   H+ + NADPH + (2E)-Tetradecenoyl-[acp] → NADP + Myristoyl-ACP  (cytosol)
   Genes: NZ_CP033898_1_502691_511651

38. Dodecanoyl-[acyl-carrier protein]: malonyl-CoA C-acyltransferase(decarboxylating, oxoacyl- and enoyl-reducing and thioester-hydrolysing) (rxn05355_c0), EC 2.3.1.86, 2.3.1.85
   H+ + NADPH + (2E)-Dodecenoyl-[acp] → NADP + Dodecanoyl-ACP  (cytosol)
   Genes: NZ_CP033898_1_502691_511651

39. fatty-acyl-ACP hydrolase (rxn09456_c0), EC 3.1.2.14
   H2O + Octadecanoyl-ACP → H+ + ACP + ocdca  (cytosol)

40. RXN-9548 (rxn34724_c0), EC 3.1.2.14
   H2O + Stearoyl-[acyl-carrier protein] → H+ + ACP + ocdca  (cytosol)

Genes: NZ_CP033898_1_502691_511651, NZ_CP033898_1_121171_118997